# Protein translocation > chloroplast > thylakoid membrane Tat translocation system > component cpTatC

Organism: Oryza sativa Japonica Group
Source: MapMan bin assignment (MapMan store resource 541)

Genes assigned to this bin (1):
- LOC4324478 (sec-independent protein translocase protein TATC, chloroplastic-like)

Identifier: 23.1.6.3
Parent bin: Protein translocation > chloroplast > thylakoid membrane Tat translocation system
